Purine nucleoside salvage in Winogradskyella flava

Class: Purine metabolism. Proteins placed by automatic annotation (unreviewed entries).

Other members. Genes: H7F21_04675 (A0A842IU58)
